5-methoxycarbonylmethyl-2-thiouridine-tRNA biosynthesis in Aptenodytes patagonicus

Class: tRNA modification. Proteins placed by automatic annotation (unreviewed entries).

Member: tRNA carboxymethyluridine synthase (EC 2.3.1.311). Genes: ELP3 (FQA23_0005010, A0A8J4PGU8)
  uridine(34) in tRNA + acetyl-CoA + S-adenosyl-L-methionine + H2O = 5-(carboxymethyl)uridine(34) in tRNA + 5'-deoxyadenosine + L-methionine + CoA + 2 H(+) [RHEA:61020]
Other members. Genes: URM1 (FQA23_0009424, A0A8J4L9Z0), ELP1 (FQA23_0010631, A0A8J4LF99), ELP4 (FQA23_0006808, A0A8J4NVS4), Elp6 (FQA23_0010053, A0A8J4P5Z9), ELP2 (FQA23_0005764, A0A8J4UGN8)
